Clusters of the STRING functional association network
Organism: Streptomyces lincolnensis

Mostly uncharacterized, incl. Fibronectin type III, and Integrin alpha beta-propellor: ANS62410.1, ANS62545.1, ANS63414.1, ANS63725.1, ANS63944.1, ANS63945.1, ANS64114.1, ANS64884.1, ANS64901.1, ANS64973.1, ANS65496.1, ANS65591.1, ANS65706.1, ANS65793.1, ANS65794.1, ANS65913.1, ANS66040.1, ANS66041.1, ANS66100.1, ANS66168.1, ANS66323.1, ANS66591.1, ANS66598.1, ANS66599.1, ANS66600.1, ANS66796.1, ANS66797.1, ANS66798.1, ANS66799.1, ANS66800.1, ANS66806.1, ANS66952.1, ANS67196.1, ANS67197.1, ANS67198.1, ANS67244.1, ANS67245.1, ANS67295.1, ANS67296.1, ANS67344.1, ANS67402.1, ANS67403.1, ANS67936.1, ANS68779.1, ANS68780.1, ANS68781.1, ANS68782.1, ANS68887.1, ANS68888.1, ANS68889.1, ANS69939.1, ANS69948.1, ANS70385.1
Mostly uncharacterized, incl. Fibronectin type III, and Integrin alpha beta-propellor: ANS62410.1, ANS62545.1, ANS63414.1, ANS63725.1, ANS63944.1, ANS63945.1, ANS64114.1, ANS64884.1, ANS64901.1, ANS64973.1, ANS65496.1, ANS65591.1, ANS65706.1, ANS65793.1, ANS65794.1, ANS65913.1, ANS66040.1, ANS66041.1, ANS66100.1, ANS66168.1, ANS66323.1, ANS66591.1, ANS66598.1, ANS66599.1, ANS66600.1, ANS66796.1, ANS66797.1, ANS66798.1, ANS66799.1, ANS66800.1, ANS66806.1, ANS66952.1, ANS67196.1, ANS67197.1, ANS67198.1, ANS67244.1, ANS67245.1, ANS67295.1, ANS67296.1, ANS67344.1, ANS67402.1, ANS67403.1, ANS67936.1, ANS68782.1, ANS69939.1, ANS69948.1, ANS70385.1
Mostly uncharacterized, incl. Fibronectin type III, and PQQ-like domain: ANS62545.1, ANS63414.1, ANS63725.1, ANS64114.1, ANS64884.1, ANS64901.1, ANS64973.1, ANS65496.1, ANS65706.1, ANS65793.1, ANS65794.1, ANS65913.1, ANS66100.1, ANS66168.1, ANS66323.1, ANS66591.1, ANS66598.1, ANS66599.1, ANS66600.1, ANS66796.1, ANS66797.1, ANS66798.1, ANS66799.1, ANS66800.1, ANS66806.1, ANS66952.1, ANS67196.1, ANS67197.1, ANS67198.1, ANS67295.1, ANS67296.1, ANS67402.1, ANS67403.1, ANS67936.1, ANS68782.1, ANS69939.1, ANS69948.1
Mostly uncharacterized, incl. Fibronectin type III, and PQQ-like domain: ANS62545.1, ANS63414.1, ANS64114.1, ANS64884.1, ANS64901.1, ANS64973.1, ANS65496.1, ANS65706.1, ANS65793.1, ANS65794.1, ANS65913.1, ANS66100.1, ANS66168.1, ANS66323.1, ANS66591.1, ANS66796.1, ANS66797.1, ANS66798.1, ANS66799.1, ANS66800.1, ANS66806.1, ANS67196.1, ANS67197.1, ANS67198.1, ANS67295.1, ANS67296.1, ANS67402.1, ANS67403.1, ANS67936.1, ANS68782.1, ANS69939.1, ANS69948.1
Mostly uncharacterized, incl. PQQ-like domain, and Glycosyltransferase family 87: ANS62545.1, ANS63414.1, ANS64114.1, ANS64884.1, ANS64901.1, ANS64973.1, ANS65496.1, ANS65706.1, ANS65793.1, ANS65794.1, ANS65913.1, ANS66100.1, ANS66168.1, ANS66323.1, ANS66591.1, ANS66806.1, ANS67196.1, ANS67197.1, ANS67198.1, ANS67295.1, ANS67296.1, ANS67402.1, ANS67403.1, ANS67936.1, ANS68782.1, ANS69939.1, ANS69948.1
Mostly uncharacterized, incl. PQQ-like domain, and Glycosyltransferase family 87: ANS62545.1, ANS63414.1, ANS64114.1, ANS64884.1, ANS64901.1, ANS64973.1, ANS65496.1, ANS65706.1, ANS65793.1, ANS65794.1, ANS65913.1, ANS66100.1, ANS66323.1, ANS66591.1, ANS66806.1, ANS67295.1, ANS67296.1, ANS67402.1, ANS67403.1, ANS67936.1, ANS68782.1, ANS69939.1
Mostly uncharacterized, incl. PQQ-like domain, and SEC-C motif: ANS62545.1, ANS63414.1, ANS64114.1, ANS64884.1, ANS64973.1, ANS65496.1, ANS65706.1, ANS65793.1, ANS65794.1, ANS66100.1, ANS66323.1, ANS66591.1, ANS66806.1, ANS67295.1, ANS67296.1, ANS67936.1, ANS68782.1
Mixed, incl. PQQ-like domain, and SEC-C motif: ANS62545.1, ANS63414.1, ANS64114.1, ANS64884.1, ANS64973.1, ANS65496.1, ANS65793.1, ANS65794.1, ANS66100.1, ANS66591.1, ANS68782.1
Mixed, incl. PQQ-like domain, and SEC-C motif: ANS64884.1, ANS64973.1, ANS65496.1, ANS65793.1, ANS65794.1, ANS66591.1
DNA replication, and Nucleotide excision repair: ANS62269.1, ANS62485.1, ANS62586.1, ANS63417.1, ANS63692.1, sbcD, dinB, priA, ANS63943.1, ANS64044.1, ANS64208.1, ANS64211.1, ANS64212.1, ANS64213.1, ANS64316.1, uvrC, uvrA, uvrB, polA, ANS64617.1, dnaG, recO, ANS65183.1, ANS65332.1, mfd, ANS66055.1, ANS66103.1, dnaX, ANS66443.1, ANS66467.1, ANS66471.1, dnaA, ANS66498.1, recF, gyrB, gyrA, recR, topA, ANS66928.1, ANS67122.1, ANS67179.1, ANS67389.1, ANS67699.1, ANS67793.1, ANS67797.1, ANS67962.1, recA, recX, ANS68437.1, lexA, ANS68450.1, ANS68459.1, ANS68473.1, ANS68509.1, ANS68788.1, ANS69745.1, ANS70211.1, lexA-2
PA14 domain, and Fibronectin type III: ANS66796.1, ANS66797.1, ANS66798.1, ANS66799.1, ANS66800.1
Mixed, incl. Homologous recombination, and Nucleotide excision repair: ANS62269.1, ANS62586.1, ANS63692.1, sbcD, dinB, priA, ANS63943.1, ANS64044.1, ANS64208.1, ANS64211.1, ANS64212.1, ANS64213.1, ANS64316.1, uvrC, uvrA, uvrB, polA, ANS64617.1, recO, ANS65183.1, ANS65332.1, mfd, ANS66055.1, dnaX, ANS66443.1, ANS66471.1, ANS66498.1, recR, topA, ANS66928.1, ANS67122.1, ANS67179.1, ANS67389.1, ANS67699.1, ANS67793.1, ANS67797.1, ANS67962.1, recA, recX, ANS68437.1, lexA, ANS68450.1, ANS68509.1, ANS68788.1, ANS69745.1, ANS70211.1, lexA-2
Mixed, incl. Nucleotide excision repair, and Bacterial nucleoid: ANS62269.1, ANS62586.1, ANS63692.1, sbcD, dinB, ANS64044.1, uvrC, uvrA, uvrB, polA, recO, mfd, ANS66055.1, ANS66443.1, recR, topA, ANS67122.1, ANS67179.1, ANS67389.1, ANS67699.1, ANS67793.1, ANS67797.1, recA, recX, ANS68437.1, lexA, ANS68450.1, ANS68509.1, ANS69745.1, ANS70211.1, lexA-2
Mixed, incl. Lipoprotein localisation LolA/LolB/LppX, and Integrin alpha beta-propellor: ANS65591.1, ANS66040.1, ANS66041.1, ANS67244.1, ANS67245.1, ANS67344.1
Mixed, incl. Helicase superfamily c-terminal domain, and 5-3 exonuclease: ANS62269.1, ANS62586.1, ANS63692.1, sbcD, ANS64044.1, polA, ANS66055.1, ANS66443.1, topA, ANS67179.1, ANS67699.1, ANS67797.1, ANS68437.1, ANS68450.1, ANS68509.1, ANS69745.1
Mixed, incl. RNA ligase, and RlpA-like domain superfamily: ANS62877.1, ANS63295.1, ANS64156.1, ANS64157.1, ANS68594.1
Mixed, incl. 5-3 exonuclease, and DNA helicase, ATP-dependent, RecQ type: ANS62586.1, ANS63692.1, sbcD, ANS64044.1, polA, ANS66443.1, topA, ANS67179.1, ANS67797.1, ANS68450.1, ANS69745.1
Mixed, incl. DPM1-like, and Glycoside hydrolase family 10: ANS67342.1, ANS67575.1, ANS67577.1, ANS67578.1, ANS67579.1, ANS67580.1
Mixed, incl. 5-3 exonuclease, and Helicase and RNase D C-terminal: ANS62586.1, polA, ANS66443.1, topA, ANS67797.1, ANS69745.1
Mixed, incl. MarR family, and Aminotransferase class I and II: ANS63797.1, ANS63798.1, ANS63799.1, ANS67420.1, ANS67421.1, ANS67422.1
Predicted permease, and Protein of unknown function DUF1980: ANS66606.1, ANS66607.1, ANS66608.1, ANS66875.1, ANS66876.1, ANS66877.1
Mixed, incl. Peptidase S1A, chymotrypsin family, and Orc1-like, AAA ATPase domain: ANS68951.1, ANS68952.1, ANS68953.1, ANS68955.1, ANS68956.1
Mixed, incl. 3-5-exoribonuclease activity, and Symporter activity: ANS65437.1, ANS65438.1, ANS65439.1, ANS65440.1, orn
Tripeptidase activity, and Response to abiotic stimulus: ANS66657.1, ANS66658.1, ANS66659.1, ANS66660.1, ANS66661.1
Mixed, incl. Carbonyl reductase [NADPH] 1-like, and PemK-like, MazF-like toxin of type II toxin-antitoxin system: ANS65534.1, ANS65535.1, ANS66662.1, ANS69779.1, ANS69780.1, ANS69781.1
Mostly uncharacterized, incl. 2-5-RNA ligase activity, and Domain of unknown function DUF4132: ANS62693.1, ANS62956.1, ANS62957.1, ANS63727.1, ANS66032.1, ANS66033.1, ANS66807.1, ANS66808.1, ANS66809.1, ANS66810.1, ANS67455.1, ANS67456.1, ANS67457.1, ANS67458.1, ANS67459.1, ANS68402.1, ANS70712.1
Mixed, incl. 2-5-RNA ligase activity, and AAA ATPase domain: ANS62693.1, ANS63727.1, ANS66032.1, ANS66033.1, ANS66807.1, ANS66808.1, ANS66809.1, ANS66810.1, ANS68402.1, ANS70712.1
AAA ATPase domain, and Helix_turn_helix, Lux Regulon: ANS62693.1, ANS63727.1, ANS66807.1, ANS66808.1, ANS66809.1
Mixed, incl. Domain of unknown function DUF4132, and Nucleotidyl transferase AbiEii toxin, Type IV TA system: ANS67455.1, ANS67456.1, ANS67457.1, ANS67458.1, ANS67459.1
Mixed, incl. SseB protein, C-terminal, and Endonuclease/Exonuclease/phosphatase family: ANS63021.1, ANS63314.1, ANS64476.1, ANS64803.1, ANS65455.1, ANS65456.1, ANS65457.1, ANS65458.1, ANS65459.1, ANS65460.1, ANS65461.1, ANS65513.1, ANS66873.1, ANS66874.1, ANS68128.1, ANS68129.1, ANS68130.1, ANS70639.1, ANS70640.1
Mixed, incl. Endonuclease/Exonuclease/phosphatase family, and AAA domain: ANS63314.1, ANS64803.1, ANS65455.1, ANS65456.1, ANS65457.1, ANS65458.1, ANS65459.1, ANS65460.1, ANS65461.1, ANS65513.1
Mixed, incl. AAA domain, and Sugar-phosphatase activity: ANS65455.1, ANS65456.1, ANS65457.1, ANS65458.1, ANS65459.1
Mixed, incl. SseB protein, C-terminal, and AAA domain: ANS63021.1, ANS64476.1, ANS66873.1, ANS66874.1, ANS68128.1, ANS68129.1, ANS68130.1
Mostly uncharacterized, incl. Helicase associated domain, and Protein of unknown function DUF6230: ANS62267.1, ANS62268.1, ANS62389.1, ANS62713.1, ANS62714.1, ANS62767.1, ANS62768.1, ANS62769.1, ANS62814.1, ANS62825.1, ANS62899.1, ANS63682.1, ANS63683.1, ANS63684.1, ANS63685.1, ANS63686.1, ANS63687.1, ANS63729.1, ANS63730.1, ANS63731.1, ANS64523.1, ANS64524.1, ANS64732.1, ANS64733.1, ANS64734.1, ANS64735.1, ANS64736.1, ANS65029.1, ANS65918.1, ANS65919.1, ANS65920.1, ANS67014.1, ANS67015.1, ANS67016.1, ANS67352.1, ANS67642.1, ANS67643.1, ANS67644.1, ANS67645.1, ANS67646.1, ANS68035.1, ANS68036.1, ANS68037.1, ANS68727.1, ANS68757.1, ANS68758.1, ANS69754.1, ANS69755.1, ANS69756.1, ANS69757.1, ANS69763.1, ANS69980.1, ANS70447.1, ANS70448.1, ANS70449.1, ANS70450.1, ANS70451.1, ANS70642.1, ANS70643.1
Mostly uncharacterized, incl. Protein of unknown function DUF6230, and Protein of unknown function DUF6114: ANS62713.1, ANS62714.1, ANS62767.1, ANS62768.1, ANS62769.1, ANS62814.1, ANS62825.1, ANS62899.1, ANS63682.1, ANS63683.1, ANS63684.1, ANS63685.1, ANS63686.1, ANS63687.1, ANS63729.1, ANS63730.1, ANS63731.1, ANS64732.1, ANS64733.1, ANS64734.1, ANS64735.1, ANS64736.1, ANS65029.1, ANS65918.1, ANS65919.1, ANS65920.1, ANS67014.1, ANS67015.1, ANS67016.1, ANS67352.1, ANS67642.1, ANS67643.1, ANS67644.1, ANS67645.1, ANS67646.1, ANS68035.1, ANS68036.1, ANS68037.1, ANS68727.1, ANS68757.1, ANS68758.1, ANS69754.1, ANS69755.1, ANS69756.1, ANS69757.1, ANS69763.1, ANS69980.1, ANS70642.1, ANS70643.1
Mostly uncharacterized, incl. Protein of unknown function DUF6230, and Protein of unknown function DUF6114: ANS62713.1, ANS62714.1, ANS62767.1, ANS62768.1, ANS62769.1, ANS62814.1, ANS62825.1, ANS62899.1, ANS63729.1, ANS63730.1, ANS63731.1, ANS64732.1, ANS64733.1, ANS64734.1, ANS64735.1, ANS64736.1, ANS65029.1, ANS65918.1, ANS65919.1, ANS65920.1, ANS67014.1, ANS67015.1, ANS67016.1, ANS67352.1, ANS67642.1, ANS67643.1, ANS67644.1, ANS67645.1, ANS67646.1, ANS68035.1, ANS68036.1, ANS68037.1, ANS68727.1, ANS68757.1, ANS68758.1, ANS69754.1, ANS69755.1, ANS69756.1, ANS69757.1, ANS69980.1, ANS70642.1, ANS70643.1
Mostly uncharacterized, incl. NACHT nucleoside triphosphatase, and Arsenate ion transmembrane transport: ANS62713.1, ANS62714.1, ANS62767.1, ANS62768.1, ANS62769.1, ANS62814.1, ANS62825.1, ANS62899.1, ANS64732.1, ANS64733.1, ANS64734.1, ANS64735.1, ANS64736.1, ANS65029.1, ANS65918.1, ANS65919.1, ANS65920.1, ANS67014.1, ANS67015.1, ANS67016.1, ANS67352.1, ANS68727.1, ANS69980.1, ANS70642.1, ANS70643.1
Mostly uncharacterized, incl. NACHT nucleoside triphosphatase, and SMI1 / KNR4 family (SUKH-1): ANS62713.1, ANS62714.1, ANS62899.1, ANS64732.1, ANS64733.1, ANS64734.1, ANS64735.1, ANS64736.1, ANS65029.1, ANS65918.1, ANS65919.1, ANS65920.1, ANS67014.1, ANS67015.1, ANS67016.1, ANS67352.1, ANS68727.1, ANS69980.1, ANS70642.1, ANS70643.1
Mixed, incl. NACHT nucleoside triphosphatase, and SMI1 / KNR4 family (SUKH-1): ANS62899.1, ANS64732.1, ANS64733.1, ANS64734.1, ANS64735.1, ANS64736.1, ANS65029.1, ANS67014.1, ANS67015.1, ANS67016.1, ANS67352.1, ANS68727.1, ANS69980.1
Mixed, incl. NACHT nucleoside triphosphatase, and SMI1 / KNR4 family (SUKH-1): ANS62899.1, ANS65029.1, ANS67014.1, ANS67015.1, ANS67016.1, ANS67352.1
